A KEGG organism pathway
Organism: Paralysiella testudinis (Prokaryotes > Bacteria > Betaproteobacteria > Paralysiella)
Projected from a reference pathway through KEGG orthologs, so not all of it need apply to this organism.

Reactions:
7-Methyl-3-oxo-6-octenoyl-CoA => 5-Methylhex-4-enoyl-CoA. 7-Methyl-3-oxo-6-octenoyl-CoA + CoA <=> 5-Methylhex-4-enoyl-CoA + Acetyl-CoA (R08091, EC 2.3.1.16). Catalysed by acetyl-CoA acyltransferase: JQU52_02650.
5-Methyl-3-oxo-4-hexenoyl-CoA => 3-Methylcrotonyl-CoA. 5-Methyl-3-oxo-4-hexenoyl-CoA + CoA <=> 3-Methylcrotonyl-CoA + Acetyl-CoA (R08095, EC 2.3.1.16). Catalysed by acetyl-CoA acyltransferase: JQU52_02650.

Name of this pathway: Pinene, camphor and geraniol degradation - Paralysiella testudinis
KEGG pathway ptes00907
Class: Metabolism > Metabolism of terpenoids and polyketides
